Organism: Dorcoceras hygrometricum. Proteins placed by automatic annotation (unreviewed entries).

Other members. Genes: F511_40113 (A0A2Z7AMD8), F511_38102 (A0A2Z7AS18), F511_02824 (A0A2Z7BQ14), F511_19977 (A0A2Z7BV05), F511_10992 (A0A2Z7CPM9)

Pathway: flavonoid biosynthesis (secondary metabolite biosynthesis) in Dorcoceras hygrometricum.
